L-methionine biosynthesis via de novo pathway in Hoylesella saccharolytica F0055

Class: Amino-acid biosynthesis. Proteins placed by automatic annotation (unreviewed entries).

Sub-pathway: L-homoserine from L-aspartate
Step 1 of 3: aspartate kinase (EC 2.7.2.4). Genes: HMPREF9151_00330 (L1NJS8)
  L-aspartate + ATP = 4-phospho-L-aspartate + ADP [RHEA:23776]
Step 1 of 3: aspartate kinase (EC 2.7.2.4); homoserine dehydrogenase (EC 1.1.1.3). Genes: HMPREF9151_01931 (L1N5P2)
  L-aspartate + ATP = 4-phospho-L-aspartate + ADP [RHEA:23776]
  L-homoserine + NAD(+) = L-aspartate 4-semialdehyde + NADH + H(+) [RHEA:15757]
  L-homoserine + NADP(+) = L-aspartate 4-semialdehyde + NADPH + H(+) [RHEA:15761]
Step 2 of 3: aspartate-semialdehyde dehydrogenase (EC 1.2.1.11). Genes: asd (HMPREF9151_02210, L1N1U9)
  L-aspartate 4-semialdehyde + phosphate + NADP(+) = 4-phospho-L-aspartate + NADPH + H(+) [RHEA:24284]

Sub-pathway: L-methionine from L-homocysteine (MetH route)
Step 1 of 1: methionine synthase (EC 2.1.1.13). Genes: HMPREF9151_01769 (L1N7V8)
  (6S)-5-methyl-5,6,7,8-tetrahydrofolate + L-homocysteine = (6S)-5,6,7,8-tetrahydrofolate + L-methionine [RHEA:11172]

Sub-pathway: O-acetyl-L-homoserine from L-homoserine
Step 1 of 1: homoserine O-acetyltransferase (EC 2.3.1.31). Genes: metAA (HMPREF9151_00454, L1NJE5)
  L-homoserine + acetyl-CoA = O-acetyl-L-homoserine + CoA [RHEA:13701]
